Circadian rhythm - plant - Chlamydomonas reinhardtii
KEGG pathway cre04712
Organism: Chlamydomonas reinhardtii (Eukaryotes > Plants > Green algae > Chlorophyceae)
Derived from the reference map by orthology, which does not show that the pathway is active here.
Only part of this genome's gene assignments is listed here.
Class: Organismal Systems > Environmental adaptation

The circadian system is an endogenous rhythm with the period of about 24 hours to provide temporal organization of biological activity. In Arabidopsis the circadian oscillator at the core of this system is composed of the interlocked feedback loop formed by the major transcriptional factors CCA1 (circadian clock associated), LHY (late elongated hypocotyl) and TOC1 (timing of cab), a pseudo response regulator (PRR). The morning-expressed CCA1/LHY Myb transcription factors suppress TOC1 expression by binding to its promoter. Moreover, CCA1/LHY activates the expression of PRR7/9 in the morning and then PRR7/9 repress the transcription of CCA1/LHY during the rest of the day. By contrast, the evening-expressed TOC1 activates the expression of CCA1/LHY.

Genes:
CHLRE_12g549800v5: uncharacterized protein [K03097; EC 2.7.11.1]
CHLRE_14g619166v5: uncharacterized protein [K03097; EC 2.7.11.1]
CHLRE_16g665600v5: uncharacterized protein [K03097; EC 2.7.11.1]
CHLRE_01g053850v5: uncharacterized protein [K10143; EC 2.3.2.27]
